Heparin biosynthesis in Drosophila mojavensis

Class: Glycan metabolism. Proteins placed by automatic annotation (unreviewed entries).

Member: heparosan-N-sulfate-glucuronate 5-epimerase (EC 5.1.3.17). Genes: Dmoj\GI20241 (Dmoj_GI20241, B4KNJ2)
  [heparosan-N-sulfate](n) = [heparan-N-sulfate](n) [RHEA:20197]
Other members. Genes: Dmoj\GI12102 (Dmoj_GI12102, B4KVG2)
